A KEGG organism pathway
Organism: Fopius arisanus (Eukaryotes > Animals > Insects > Hymenoptera)
The steps and any description are KEGG's general ones. This genome's genes are matched to them by orthology.

[Reaction sequence 1]
(1) L-Glutamate => 4-Aminobutanoate. L-Glutamate <=> 4-Aminobutanoate + CO2 (R00261, EC 4.1.1.15). Catalysed by glutamate decarboxylase: Gad1 (105270770).
(2) 4-Aminobutanoate <=> Succinate semialdehyde. 4-Aminobutanoate + 2-Oxoglutarate <=> Succinate semialdehyde + L-Glutamate (R01648, EC 2.6.1.19). Catalysed by 4-aminobutyrate aminotransferase / (S)-3-amino-2-methylpropionate transaminase: Gabat (105269989).
(3) Succinate semialdehyde => Succinate. Succinate semialdehyde + NAD+ + H2O <=> Succinate + NADH + H+ (R00713, EC 1.2.1.24). Catalysed by succinate-semialdehyde dehydrogenase: Ssadh (105267307).

[Reaction sequence 2 (genes listed for only part of it)]
(1) Acetyl-CoA <=> Acetoacetyl-CoA. 2 Acetyl-CoA <=> CoA + Acetoacetyl-CoA (R00238, EC 2.3.1.9). Catalysed by acetyl-CoA C-acetyltransferase: Acat2 (105273577), Acat1 (105273686).
(2) Acetoacetyl-CoA + Acetyl-CoA => (S)-3-Hydroxy-3-methylglutaryl-CoA. (S)-3-Hydroxy-3-methylglutaryl-CoA + CoA <=> Acetyl-CoA + H2O + Acetoacetyl-CoA (R01978, EC 2.3.3.10). Catalysed by hydroxymethylglutaryl-CoA synthase: Hmgs (105270503).
(3) (S)-3-Hydroxy-3-methylglutaryl-CoA => Acetoacetate + Acetyl-CoA. (S)-3-Hydroxy-3-methylglutaryl-CoA <=> Acetyl-CoA + Acetoacetate (R01360, EC 4.1.3.4). Catalysed by hydroxymethylglutaryl-CoA lyase: Hmgcl (105265499).
(4) Acetoacetate <=> (R)-3-Hydroxybutanoate. (R)-3-Hydroxybutanoate + NAD+ <=> Acetoacetate + NADH + H+ (R01361, EC 1.1.1.30). Catalysed by 3-hydroxybutyrate dehydrogenase: 105266315.
(5) From the product of step 3: Acetoacetate => Acetone. Reaction R01366. No gene is listed for this step.

[Further reactions]
Acetoacetate <=> Acetoacetyl-CoA. Succinyl-CoA + Acetoacetate <=> Succinate + Acetoacetyl-CoA (R00410, EC 2.8.3.5). Catalysed by 3-oxoacid CoA-transferase: SCOT (105267397).
Butanoyl-CoA => Crotonoyl-CoA. Butanoyl-CoA + FAD <=> FADH2 + Crotonoyl-CoA (R01175, EC 1.3.8.1). Catalysed by butyryl-CoA dehydrogenase: Arc42 (105263271).
Crotonoyl-CoA <=> (S)-3-Hydroxybutanoyl-CoA. (S)-3-Hydroxybutanoyl-CoA <=> Crotonoyl-CoA + H2O (R03026, EC 4.2.1.17). Catalysed by enoyl-CoA hydratase: Echs1 (105266465); enoyl-CoA hydratase / long-chain 3-hydroxyacyl-CoA dehydrogenase: Mtpalpha (105270145).
2-Oxoglutarate => 2-Hydroxyglutarate. 2-Hydroxyglutarate + FAD <=> 2-Oxoglutarate + FADH2 (R03534, EC 1.1.99.2). Catalysed by 2-hydroxyglutarate dehydrogenase: L2HGDH (105269212).

Name of this pathway: Butanoate metabolism - Fopius arisanus
KEGG pathway fas00650
Class: Metabolism > Carbohydrate metabolism

[Modules complete in this genome]
GABA (gamma-Aminobutyrate) shunt (M00027)
